Iron-sulfur cluster biosynthesis in Volucribacter psittacicida

Class: Cofactor biosynthesis. Proteins placed by automatic annotation (unreviewed entries).

Member: cysteine desulfurase (EC 2.8.1.7). Genes: iscS (EV694_0875, A0A4R1FXM6)
  (sulfur carrier)-H + L-cysteine = (sulfur carrier)-SH + L-alanine [RHEA:43892]
